One subsystem of EMBL GEMs Kamptonema formosum PCC 6407, a genome-scale metabolic model of Kamptonema formosum PCC 6407: 12 reactions and 9 genes.
The model file names no subsystems; reactions are grouped by the subsystem or pathway that their identifiers have in BiGG, VMH, KEGG or MetaCyc, so a group may be only a fragment of its pathway.

- Acetate + ATP ⇌ Acetyl phosphate + ADP in the cytosol. Acetate kinase (EC 2.7.2.15), encoded by WP_007355000.1.
- Acetyl-CoA + Phosphate ⇌ Acetyl phosphate + CoA in the cytosol. Phosphotransacetylase (EC 2.3.1.8), encoded by WP_007357648.1.
- Acetate + ATP + CoA → Acetyl-CoA + AMP + Diphosphate in the cytosol. Acetyl-CoA synthetase (EC 6.2.1.1), encoded by WP_007357446.1.
- Acetaldehyde + CoA + NAD+ ⇌ Acetyl-CoA + H+ + NADH in the cytosol. Acetaldehyde dehydrogenase (acetylating) (EC 1.2.1.10), encoded by WP_007357776.1.
- Acetyl-CoA + 2 H+ + 2 NADH → CoA + Ethanol + 2 NAD+ in the cytosol. Acetaldehyde dehydrogenase, encoded by WP_007357776.1.
- Ethanol + NAD+ ⇌ Acetaldehyde + H+ + NADH in the cytosol. Alcohol dehydrogenase (ethanol) (EC 1.1.1.71), encoded by WP_007357716.1 or WP_007357776.1.
- Acetaldehyde + H+ + NADH → Ethanol + NAD+ in the cytosol. Alcohol dehydrogenase  reverse rxn  acetaldehyde   ethanol (EC 1.1.1.71), encoded by WP_007357776.1.
- Acetol + H+ + NADPH → (S)-Propane-1,2-diol + NADP+ in the cytosol. Aldose reductase (acetol), no gene assigned.
- L-Lactate ⇌ D-Lactate in the cytosol. Lactate racemase (EC 5.1.2.1), no gene assigned.
- D-Lactate + NAD+ ⇌ H+ + NADH + Pyruvate in the cytosol. D-lactate dehydrogenase (EC 1.1.1.28), encoded by WP_007353864.1.
- CoA + Pyruvate → Acetyl-CoA + Formate in the cytosol. Pyruvate formate lyase (EC 2.3.1.54), encoded by WP_007357772.1 or (WP_007357772.1 and WP_007357775.1).
- Reduced glutathione + D-Lactaldehyde + NAD+ ⇌ H+ + (R)-S-Lactoylglutathione + NADH in the cytosol. D-Lactaldehyde NAD+ oxidoreductase (glutathione-formylating), encoded by WP_007354853.1 or WP_007357716.1.

Genes: WP_007357776.1, WP_007355000.1, WP_007357446.1, WP_007357716.1, WP_007354853.1, WP_007353864.1, WP_007357772.1, WP_007357775.1, WP_007357648.1

Subsystem: Pyruvate metabolism